One subsystem of AGORA2 Fusobacterium nucleatum subsp vincentii ATCC 49256, a genome-scale metabolic model of Fusobacterium nucleatum subsp vincentii ATCC 49256, version 2.01: 4 reactions and 4 genes.

1. Acetoacetyl Coenzyme A:Acetate Coa-Transferase, EC 6.2.1.16
   Acetoacetate + ATP + CoA => Acetoacetyl-CoA + AMP + Diphosphate  (cytosol)
   Genes: Fusobacterium_nucleatum_subsp_vincentii_ATCC_49256.RAST.CDS.399 and unknown gene
   Rhea 16120; KEGG R01357; MetaNetX MNXR95136

2. 2-Oxobutanoate formate lyase, EC 2.3.1.54
   2-Oxobutanoate + CoA => Formate + Propanoyl-CoA  (cytosol)
   Genes: Fusobacterium_nucleatum_subsp_vincentii_ATCC_49256.RAST.CDS.1660
   MetaNetX MNXR3938

3. Phosphate acetyltransferase, EC 2.3.1.8
   phosphate + Propanoyl-CoA => CoA + Propanoyl phosphate  (cytosol)
   Genes: Fusobacterium_nucleatum_subsp_vincentii_ATCC_49256.RAST.CDS.293
   MetaNetX MNXR4501

4. Propionate kinase, EC 2.7.2.1
   ADP + Propanoyl phosphate <=> ATP + Propionate  (cytosol)
   Genes: Fusobacterium_nucleatum_subsp_vincentii_ATCC_49256.RAST.CDS.294
   MetaNetX MNXR4375

Genes: Fusobacterium_nucleatum_subsp_vincentii_ATCC_49256.RAST.CDS.399, Fusobacterium_nucleatum_subsp_vincentii_ATCC_49256.RAST.CDS.1660, Fusobacterium_nucleatum_subsp_vincentii_ATCC_49256.RAST.CDS.294, Fusobacterium_nucleatum_subsp_vincentii_ATCC_49256.RAST.CDS.293

Subsystem: Propanoate metabolism